A KEGG organism pathway
Organism: Flavobacterium galactosidilyticum (Prokaryotes > Bacteria > Bacteroidota > Flavobacterium)
Genes are placed on KEGG's reference pathway by orthology. The organism may not use every step.

## Reaction sequence 1
(1) L-Aspartate => 4-Phospho-L-aspartate. ATP + L-Aspartate <=> ADP + 4-Phospho-L-aspartate (R00480, EC 2.7.2.4). Catalysed by aspartate kinase: LNP27_05565; bifunctional aspartokinase / homoserine dehydrogenase 1: thrA (LNP27_02070), thrA (LNP27_12940).
(2) 4-Phospho-L-aspartate => L-Aspartate 4-semialdehyde. L-Aspartate 4-semialdehyde + Orthophosphate + NADP+ <=> 4-Phospho-L-aspartate + NADPH + H+ (R02291, EC 1.2.1.11). Catalysed by aspartate-semialdehyde dehydrogenase: LNP27_02980.
(3) L-Aspartate 4-semialdehyde <=> L-Homoserine. L-Homoserine + NAD+ <=> L-Aspartate 4-semialdehyde + NADH + H+ (R01773, EC 1.1.1.3). Catalysed by bifunctional aspartokinase / homoserine dehydrogenase 1: thrA. Alternatively: L-Homoserine + NADP+ <=> L-Aspartate 4-semialdehyde + NADPH + H+ (R01775, EC 1.1.1.3). Catalysed by bifunctional aspartokinase / homoserine dehydrogenase 1: thrA.
(4) L-Homoserine => O-Phospho-L-homoserine. ATP + L-Homoserine <=> ADP + O-Phospho-L-homoserine (R01771, EC 2.7.1.39). Catalysed by homoserine kinase: LNP27_12945.
(5) O-Phospho-L-homoserine => L-Threonine. O-Phospho-L-homoserine + H2O <=> L-Threonine + Orthophosphate (R01466, EC 4.2.3.1). Catalysed by threonine synthase: thrC (LNP27_12950).

## Reaction sequence 2
(1) 3-Phospho-D-glycerate <=> 3-Phosphonooxypyruvate. 3-Phospho-D-glycerate + NAD+ <=> 3-Phosphonooxypyruvate + NADH + H+ (R01513, EC 1.1.1.95). Catalysed by D-3-phosphoglycerate dehydrogenase / 2-oxoglutarate reductase: LNP27_13415.
(2) 3-Phosphonooxypyruvate <=> O-Phospho-L-serine. O-Phospho-L-serine + 2-Oxoglutarate <=> 3-Phosphonooxypyruvate + L-Glutamate (R04173, EC 2.6.1.52). Catalysed by phosphoserine aminotransferase: serC (LNP27_13410).
(3) O-Phospho-L-serine => L-Serine. O-Phospho-L-serine + H2O <=> L-Serine + Orthophosphate (R00582, EC 3.1.3.3). Catalysed by phosphoserine phosphatase: serB (LNP27_06190).

## Reaction sequence 3
(1) Glycine + Lipoylprotein <=> [Protein]-S8-aminomethyldihydrolipoyllysine + CO2 (R03425, EC 1.4.4.2). Catalysed by glycine cleavage system P protein (glycine dehydrogenase): gcvP (LNP27_01625).
(2) [Protein]-S8-aminomethyldihydrolipoyllysine + Tetrahydrofolate <=> Dihydrolipoylprotein + 5,10-Methylenetetrahydrofolate + Ammonia (R04125, EC 2.1.2.10). Catalysed by glycine cleavage system T protein (aminomethyltransferase): gcvT (LNP27_13010).
(3) Dihydrolipoylprotein => Lipoylprotein. Dihydrolipoylprotein + NAD+ <=> Lipoylprotein + NADH + H+ (R03815, EC 1.8.1.4). Catalysed by dihydrolipoyl dehydrogenase: lpdA (LNP27_08030), lpdA (LNP27_13100).
(4) From the substrate of step 2: Glycine + Tetrahydrofolate => Ammonia + 5,10-Methylenetetrahydrofolate. Glycine + Tetrahydrofolate + NAD+ <=> 5,10-Methylenetetrahydrofolate + Ammonia + CO2 + NADH + H+ (R01221, EC 1.4.1.27). Catalysed by glycine cleavage system P protein (glycine dehydrogenase): gcvP; dihydrolipoyl dehydrogenase: lpdA; glycine cleavage system T protein (aminomethyltransferase): gcvT; glycine cleavage system H protein: gcvH (LNP27_05930).

## Reaction sequence 4
(1) L-Serine + L-Homocysteine => L-Cystathionine. L-Serine + L-Homocysteine <=> L-Cystathionine + H2O (R01290, EC 4.2.1.22). Catalysed by cystathionine beta-synthase: LNP27_00700, LNP27_13030.
(2) L-Cystathionine <=> L-Cysteine. L-Cystathionine + H2O <=> L-Cysteine + Ammonia + 2-Oxobutanoate (R01001, EC 4.4.1.1). Catalysed by cystathionine gamma-lyase: LNP27_04600.

## Further reactions
- Glycine <=> L-Serine. 5,10-Methylenetetrahydrofolate + Glycine + H2O <=> Tetrahydrofolate + L-Serine (R00945, EC 2.1.2.1). Catalysed by glycine hydroxymethyltransferase: LNP27_12245.
- L-Serine => Pyruvate. L-Serine <=> Pyruvate + Ammonia (R00220, EC 4.3.1.17, 4.3.1.19). Catalysed by L-serine dehydratase: LNP27_08895; threonine dehydratase: ilvA (LNP27_06970).
- L-Threonine <=> Glycine. L-Threonine <=> Glycine + Acetaldehyde (R00751, EC 4.1.2.48). Catalysed by threonine aldolase: LNP27_13045.
- Glycine <=> L-2-Amino-3-oxobutanoic acid. Acetyl-CoA + Glycine <=> CoA + L-2-Amino-3-oxobutanoic acid (R00371, EC 2.3.1.29). Catalysed by glycine C-acetyltransferase: kbl (LNP27_03095), LNP27_08520.
- Glycine <=> L-Allothreonine. L-Allothreonine <=> Glycine + Acetaldehyde (R06171, EC 4.1.2.48). Catalysed by threonine aldolase: LNP27_13045.
- L-Allothreonine => L-2-Amino-3-oxobutanoic acid. L-Allothreonine + NADP+ <=> L-2-Amino-3-oxobutanoic acid + NADPH + H+ (R10851, EC 1.1.1.381). Catalysed by 3-hydroxy acid dehydrogenase / malonic semialdehyde reductase: LNP27_04475.
- L-Threonine => 2-Oxobutanoate. L-Threonine <=> 2-Oxobutanoate + Ammonia (R00996, EC 4.3.1.19). Catalysed by threonine dehydratase: ilvA.
- L-Serine => L-Cysteine. L-Serine + Hydrogen sulfide <=> L-Cysteine + H2O (R00891, EC 4.2.1.22). Catalysed by cystathionine beta-synthase: LNP27_00700, LNP27_13030.
- L-Serine => Phosphatidylserine. CDP-diacylglycerol + L-Serine <=> CMP + Phosphatidylserine (R01800, EC 2.7.8.8). Catalysed by CDP-diacylglycerol---serine O-phosphatidyltransferase: LNP27_07170.
- L-Serine => L-Tryptophan. L-Serine + Indoleglycerol phosphate <=> L-Tryptophan + D-Glyceraldehyde 3-phosphate + H2O (R02722, EC 4.2.1.20). Catalysed by tryptophan synthase alpha chain: trpA (LNP27_09090); tryptophan synthase beta chain: trpB (LNP27_09100).
- 2-Phospho-D-glycerate <=> 3-Phospho-D-glycerate (R01518, EC 5.4.2.12). Catalysed by 2,3-bisphosphoglycerate-independent phosphoglycerate mutase: gpmI (LNP27_06360).

This pathway is Glycine, serine and threonine metabolism - Flavobacterium galactosidilyticum.
KEGG pathway fgc00260
Class: Metabolism > Amino acid metabolism

Serine is derived from 3-phospho-D-glycerate, an intermediate of glycolysis, and glycine is derived from serine. Threonine is an essential amino acid, which animals cannot synthesize. In bacteria and plants, threonine is derived from aspartate.

## Modules complete in this genome
- Serine biosynthesis, glycerate-3P => serine (M00020)
- Cysteine biosynthesis, homocysteine + serine => cysteine (M00338)
- Threonine biosynthesis, aspartate => homoserine => threonine (M00018)
- Glycine cleavage system (M00621)
